Tricarboxylic acid cycle in Streptomyces alboniger

Class: Carbohydrate metabolism. Proteins placed by automatic annotation (unreviewed entries).

Sub-pathway: isocitrate from oxaloacetate
Step 1 of 2: citrate synthase (unknown stereospecificity) (EC 2.3.3.16); citrate (Si)-synthase (EC 2.3.3.1). Genes: CP975_12340 (A0A5J6HIE1), CP975_26915 (A0A5J6HN95)
  oxaloacetate + acetyl-CoA + H2O = citrate + CoA + H(+) [RHEA:16845]
Step 2 of 2: aconitate hydratase (EC 4.2.1.3). Genes: acnA (CP975_27845, A0A5J6HNQ8)
  citrate = D-threo-isocitrate [RHEA:10336]

Sub-pathway: succinyl-CoA from 2-oxoglutarate (dehydrogenase route)
Step 1 of 1: dihydrolipoyllysine-residue succinyltransferase (EC 2.3.1.61); oxoglutarate dehydrogenase (succinyl-transferring) (EC 1.2.4.2); 2-hydroxy-3-oxoadipate synthase (EC 2.2.1.5); 2-oxoglutarate decarboxylase (EC 4.1.1.71). Genes: CP975_24170 (A0A5J6HU14)
  N(6)-[(R)-dihydrolipoyl]-L-lysyl-[protein] + succinyl-CoA = N(6)-[(R)-S(8)-succinyldihydrolipoyl]-L-lysyl-[protein] + CoA [RHEA:15213]
  N(6)-[(R)-lipoyl]-L-lysyl-[protein] + 2-oxoglutarate + H(+) = N(6)-[(R)-S(8)-succinyldihydrolipoyl]-L-lysyl-[protein] + CO2 [RHEA:12188]
  glyoxylate + 2-oxoglutarate + H(+) = 2-hydroxy-3-oxoadipate + CO2 [RHEA:14341]
  2-oxoglutarate + H(+) = succinate semialdehyde + CO2 [RHEA:10524]

Sub-pathway: succinate from succinyl-CoA (ligase route)
Step 1 of 1: succinate--CoA ligase (ADP-forming) (EC 6.2.1.5); succinate--CoA ligase (GDP-forming) (EC 6.2.1.4). Genes: sucD (CP975_21510, A0A5J6HHV0), sucC (CP975_21505, A0A5J6HSJ6)
  succinate + ATP + CoA = succinyl-CoA + ADP + phosphate [RHEA:17661]
  GTP + succinate + CoA = succinyl-CoA + GDP + phosphate [RHEA:22120]

Sub-pathway: fumarate from succinate (eukaryal route)
Step 1 of 1: succinate dehydrogenase (EC 1.3.5.1). Genes: CP975_21740 (A0A5J6HNC1)
  a quinone + succinate = fumarate + a quinol [RHEA:40523]

Sub-pathway: (S)-malate from fumarate
Step 1 of 1: fumarate hydratase (EC 4.2.1.2). Genes: fumC (CP975_22580, A0A5J6HNR6)
  (S)-malate = fumarate + H2O [RHEA:12460]

Not placed at a step:
Other members. Genes: CP975_11000 (A0A5J6HLQ7), CP975_15360 (A0A5J6HNF2), CP975_26910 (A0A5J6HQS9)
